Phenylalanine, tyrosine and tryptophan biosynthesis - Aequorivita sublithincola
KEGG pathway asl00400
Organism: Aequorivita sublithincola (Prokaryotes > Bacteria > Bacteroidota > Aequorivita)
Projected from a reference pathway through KEGG orthologs, so not all of it need apply to this organism.
Class: Metabolism > Amino acid metabolism

## Tryptophan biosynthesis, chorismate => tryptophan (module M00023, complete in this genome)
Step 1: Chorismate => Anthranilate. Chorismate + Ammonia <=> Anthranilate + Pyruvate + H2O (R00985, EC 4.1.3.27). Catalysed by anthranilate synthase component I: Aeqsu_0643; anthranilate synthase component II: Aeqsu_0644. Alternatively: Chorismate + L-Glutamine <=> Anthranilate + Pyruvate + L-Glutamate (R00986, EC 4.1.3.27). Catalysed by anthranilate synthase component I: Aeqsu_0643; anthranilate synthase component II: Aeqsu_0644.
Step 2: Anthranilate <=> N-(5-Phospho-D-ribosyl)anthranilate. N-(5-Phospho-D-ribosyl)anthranilate + Diphosphate <=> Anthranilate + 5-Phospho-alpha-D-ribose 1-diphosphate (R01073, EC 2.4.2.18). Catalysed by anthranilate phosphoribosyltransferase: Aeqsu_0645.
Step 3: N-(5-Phospho-D-ribosyl)anthranilate <=> 1-(2-Carboxyphenylamino)-1-deoxy-D-ribulose 5-phosphate (R03509, EC 5.3.1.24). Catalysed by phosphoribosylanthranilate isomerase: Aeqsu_0647.
Step 4: 1-(2-Carboxyphenylamino)-1-deoxy-D-ribulose 5-phosphate <=> Indoleglycerol phosphate. 1-(2-Carboxyphenylamino)-1-deoxy-D-ribulose 5-phosphate <=> Indoleglycerol phosphate + CO2 + H2O (R03508, EC 4.1.1.48). Catalysed by indole-3-glycerol phosphate synthase: Aeqsu_0646.
Step 5: Indoleglycerol phosphate <=> L-Tryptophan. L-Serine + Indoleglycerol phosphate <=> L-Tryptophan + D-Glyceraldehyde 3-phosphate + H2O (R02722, EC 4.2.1.20). Catalysed by tryptophan synthase alpha chain: Aeqsu_0649; tryptophan synthase beta chain: Aeqsu_0648.

## Shikimate pathway, phosphoenolpyruvate + erythrose-4P => chorismate (module M00022, partly present)
Step 1: Phosphoenolpyruvate + D-Erythrose 4-phosphate => 2-Dehydro-3-deoxy-D-arabino-heptonate 7-phosphate. Reaction R01826. No gene is listed for this step.
Step 2: 2-Dehydro-3-deoxy-D-arabino-heptonate 7-phosphate => 3-Dehydroquinate. 2-Dehydro-3-deoxy-D-arabino-heptonate 7-phosphate <=> 3-Dehydroquinate + Orthophosphate (R03083, EC 4.2.3.4). Catalysed by 3-dehydroquinate synthase: Aeqsu_2641.
Step 3: 3-Dehydroquinate <=> 3-Dehydroshikimate. 3-Dehydroquinate <=> 3-Dehydroshikimate + H2O (R03084, EC 4.2.1.10). Catalysed by 3-dehydroquinate dehydratase II: Aeqsu_2620.
Step 4: 3-Dehydroshikimate <=> Shikimate. Reaction R02413. No gene is listed for this step.
Step 5: Shikimate => Shikimate 3-phosphate. ATP + Shikimate <=> ADP + Shikimate 3-phosphate (R02412, EC 2.7.1.71). Catalysed by shikimate kinase: Aeqsu_0291.
Step 6: Shikimate 3-phosphate <=> 5-O-(1-Carboxyvinyl)-3-phosphoshikimate. Phosphoenolpyruvate + Shikimate 3-phosphate <=> Orthophosphate + 5-O-(1-Carboxyvinyl)-3-phosphoshikimate (R03460, EC 2.5.1.19). Catalysed by 3-phosphoshikimate 1-carboxyvinyltransferase: Aeqsu_1855.
Step 7: 5-O-(1-Carboxyvinyl)-3-phosphoshikimate => Chorismate. 5-O-(1-Carboxyvinyl)-3-phosphoshikimate <=> Chorismate + Orthophosphate (R01714, EC 4.2.3.5). Catalysed by chorismate synthase: Aeqsu_2732.

## Phenylalanine biosynthesis, chorismate => phenylpyruvate => phenylalanine (module M00024, partly present)
Step 1: Chorismate <=> Prephenate (R01715, EC 5.4.99.5). Catalysed by chorismate mutase: Aeqsu_1848.
Step 2: Prephenate => Phenylpyruvate. Prephenate <=> Phenylpyruvate + H2O + CO2 (R01373, EC 4.2.1.51). Catalysed by prephenate dehydratase: Aeqsu_1847.
Step 3: Phenylpyruvate <=> L-Phenylalanine. L-Phenylalanine + 2-Oxoglutarate <=> Phenylpyruvate + L-Glutamate (R00694, EC 2.6.1.1, 2.6.1.9). Catalysed by aspartate aminotransferase: Aeqsu_0451, Aeqsu_0519; histidinol-phosphate aminotransferase: Aeqsu_2665.

## Further reactions
3-(4-Hydroxyphenyl)pyruvate <=> L-Tyrosine. L-Tyrosine + 2-Oxoglutarate <=> 3-(4-Hydroxyphenyl)pyruvate + L-Glutamate (R00734, EC 2.6.1.1, 2.6.1.9). Catalysed by aspartate aminotransferase: Aeqsu_0451, Aeqsu_0519; histidinol-phosphate aminotransferase: Aeqsu_2665.
L-Arogenate => L-Phenylalanine. L-Arogenate <=> L-Phenylalanine + H2O + CO2 (R00691, EC 4.2.1.51). Catalysed by prephenate dehydratase: Aeqsu_1847.
Indoleglycerol phosphate <=> Indole. Indoleglycerol phosphate <=> Indole + D-Glyceraldehyde 3-phosphate (R02340, EC 4.2.1.20). Catalysed by tryptophan synthase alpha chain: Aeqsu_0649; tryptophan synthase beta chain: Aeqsu_0648.
Indole => L-Tryptophan. L-Serine + Indole <=> L-Tryptophan + H2O (R00674, EC 4.2.1.20). Catalysed by tryptophan synthase alpha chain: Aeqsu_0649; tryptophan synthase beta chain: Aeqsu_0648.
L-Phenylalanine => L-Tyrosine. Tetrahydrobiopterin + L-Phenylalanine + Oxygen <=> Dihydrobiopterin + L-Tyrosine + H2O (R01795, EC 1.14.16.1). Catalysed by phenylalanine-4-hydroxylase: Aeqsu_1773.

## Modules complete in this genome
Tryptophan biosynthesis, chorismate => tryptophan (M00023)
